MapMan bin: Solute transport > primary active transport > P-type ATPase superfamily > P2 family > P2B-type calcium cation-transporting ATPase (ACA)
Species: Zoysia japonica ssp. nagirizaki
Database: MapMan bin assignment (PLAZA 5.0)
Identifier: 24.1.2.2.2
Parent bin: Solute transport > primary active transport > P-type ATPase superfamily > P2 family

Genes assigned to this bin (12):
Zjn_sc00015.1.g06050.1.sm.mkhc Zjn_sc00038.1.g03280.1.sm.mkhc Zjn_sc00019.1.g02040.1.am.mkhc Zjn_sc00023.1.g02390.1.sm.mkhc Zjn_sc00100.1.g01010.1.am.mk Zjn_sc00034.1.g01560.1.sm.mk Zjn_sc00003.1.g08870.1.am.mkhc Zjn_sc00067.1.g00520.1.sm.mkhc Zjn_sc00009.1.g01350.1.sm.mk Zjn_sc00097.1.g01970.1.sm.mkhc Zjn_sc00033.1.g02350.1.sm.mk Zjn_sc00002.1.g11100.1.sm.mkhc
